phytochromobilin biosynthesis

Organism: Aquilegia coerulea
Source: AcoeruleaCyc enzyme list, placed on PMN pathways by enzyme name (computationally predicted pathway/genome database)

Identifier: PWY-7170
Pathway class: Cofactor, Carrier, and Vitamin Biosynthesis
Linked pathways: protoheme -> heme b biosynthesis I (aerobic)
Evidence in the reference record: experimental
References: PMID 16428602

Summary (from the reference record of this pathway):
Phytochromes are photoreceptors that respond to red and far-red light in photosynthetic organisms. Phytochromes are dimeric proteins with each monomer covalently attached with a bilin chromophore [PMID 16387836, 20534495]. The plant bilin chromophore (3E)-phytochromobilin is synthesized from heme in the chloroplast. The assembly of phytochrome occurs in the cytoplasm. The committed step in phytochromobilin biosynthesis is catalyzed by heme oxygenase (HO). Although HOs with other regiospecificities were known from bacteria and insects, the Arabidopsis HOs were shown to only produce biliverdin (BV) IXalpha isomer from heme [PMID 19860740]. BV is subsequently reduced in plants to (3Z)- and (3E)-phytochromobilin [PMID 7744741]. It's not clear whether the isomerization of (3Z) to (3E)-phytochromobilin is enzyme catalyzed or spontaneous. Different BV reductases with unique double bond specificities found in different organisms divert BV to distinct end products, such as bilirubin in mammals, phycocyanobilin and phycoerythrobilin in cyanobacteria and red algae, and phytochromobilin in plants and green algae [PMID 11283349].

Steps:
1. protoheme + 3 dioxygen + 6 reduced ferredoxin [iron-sulfur] cluster + 8 H+ => biliverdin-IX-α + Fe2+ + carbon monoxide + 6 oxidized ferredoxin [iron-sulfur] cluster + 3 H2O (EC 1.14.15.20; RXN-17523)
   enzyme: heme oxygenase, encoded by Aqcoe6G147100, Aqcoe7G267300
2. biliverdin-IX-α + 2 reduced ferredoxin [iron-sulfur] cluster + 2 H+ => (3Z)-phytochromobilin + 2 oxidized ferredoxin [iron-sulfur] cluster (EC 1.3.7.4; 1.3.7.4-RXN)
   enzyme: phytochromobilin:ferredoxin oxidoreductase, encoded by Aqcoe2G032600
3. (3Z)-phytochromobilin => (3E)-phytochromobilin (EC 5.2.1; RXN-13968)
   no enzyme is linked to this step in the database

Genes (3): Aqcoe6G147100, Aqcoe7G267300, Aqcoe2G032600
